A KEGG organism pathway
Organism: Mycolicibacillus koreensis (Prokaryotes > Bacteria > Actinomycetota > Mycolicibacillus)
Projected from a reference pathway through KEGG orthologs, so not all of it need apply to this organism.

[Reactions]
* 3-Hydroxyanthranilate => Cinnavalininate. 2 3-Hydroxyanthranilate + 4 Oxygen <=> Cinnavalininate + 2 Superoxide + 2 Hydrogen peroxide + 2 H+ (R02670, EC 1.11.1.6). Catalysed by catalase: MKOR_20830, katA (MKOR_31860).
* Indole-3-acetaldehyde => Indole-3-acetate. Indole-3-acetaldehyde + NAD+ + H2O <=> Indole-3-acetate + NADH + H+ (R02678, EC 1.2.1.3). Catalysed by aldehyde dehydrogenase (NAD+): MKOR_28660, MKOR_36500, MKOR_37020.
* (Indol-3-yl)acetamide => Indole-3-acetate. (Indol-3-yl)acetamide + H2O <=> Indole-3-acetate + Ammonia (R03096, EC 3.5.1.4). Catalysed by amidase: amiA2 (MKOR_04000), amiC (MKOR_16750).
* 3-Indoleacetonitrile => Indole-3-acetate. 3-Indoleacetonitrile + 2 H2O <=> Indole-3-acetate + Ammonia (R03093, EC 3.5.5.1). Catalysed by nitrilase: MKOR_00640.
* 3-Hydroxykynurenamine => 4,8-Dihydroxyquinoline. 3-Hydroxykynurenamine + Oxygen <=> 4,8-Dihydroxyquinoline + Ammonia + Hydrogen peroxide (R04907, EC 1.4.3.4). Catalysed by monoamine oxidase: aofH (MKOR_40700).
* 2-Oxoadipate => Glutaryl-CoA. 2-Oxoadipate + CoA + NAD+ <=> Glutaryl-CoA + CO2 + NADH + H+ (R01933, EC 1.2.1.-). Catalysed by dihydrolipoyl dehydrogenase: lpdC (MKOR_25620).
* Glutaryl-CoA => Crotonoyl-CoA. Glutaryl-CoA + Electron-transferring flavoprotein <=> Crotonoyl-CoA + Reduced electron-transferring flavoprotein + CO2 (R02488, EC 1.3.8.6). Catalysed by glutaryl-CoA dehydrogenase: fadE7 (MKOR_26930).
* Crotonoyl-CoA => (S)-3-Hydroxybutanoyl-CoA. (S)-3-Hydroxybutanoyl-CoA <=> Crotonoyl-CoA + H2O (R03026, EC 4.2.1.17). Catalysed by enoyl-CoA hydratase: MKOR_10200, echA17 (MKOR_18100), echA8 (MKOR_40110); 3-hydroxyacyl-CoA dehydrogenase / enoyl-CoA hydratase / 3-hydroxybutyryl-CoA epimerase: MKOR_00130, fadB (MKOR_37930).
* (S)-3-Hydroxybutanoyl-CoA => Acetoacetyl-CoA. (S)-3-Hydroxybutanoyl-CoA + NAD+ <=> Acetoacetyl-CoA + NADH + H+ (R01975, EC 1.1.1.35). Catalysed by 3-hydroxyacyl-CoA dehydrogenase / enoyl-CoA hydratase / 3-hydroxybutyryl-CoA epimerase: MKOR_00130, fadB.
* Acetoacetyl-CoA => Acetyl-CoA. 2 Acetyl-CoA <=> CoA + Acetoacetyl-CoA (R00238, EC 2.3.1.9). Catalysed by acetyl-CoA C-acetyltransferase: fadA (MKOR_00140), MKOR_02490, MKOR_05790, MKOR_07890, MKOR_08510, fadA2 (MKOR_28430), MKOR_35940, MKOR_37920, MKOR_39010, MKOR_40140.
* 5-Hydroxykynurenamine => 4,6-Dihydroxyquinoline. 5-Hydroxykynurenamine + H2O + Oxygen <=> 4,6-Dihydroxyquinoline + Ammonia + Hydrogen peroxide + H2O (R04908, EC 1.4.3.4). Catalysed by monoamine oxidase: aofH.
* Serotonin => 5-Hydroxyindoleacetaldehyde. Serotonin + H2O + Oxygen <=> 5-Hydroxyindoleacetaldehyde + Ammonia + Hydrogen peroxide (R02908, EC 1.4.3.4). Catalysed by monoamine oxidase: aofH.
* 5-Hydroxyindoleacetaldehyde => 5-Hydroxyindoleacetate. 5-Hydroxyindoleacetaldehyde + NAD+ + H2O <=> 5-Hydroxyindoleacetate + H+ + NADH (R04903, EC 1.2.1.3). Catalysed by aldehyde dehydrogenase (NAD+): MKOR_28660, MKOR_36500, MKOR_37020.
* Tryptamine => Indole-3-acetaldehyde. Tryptamine + H2O + Oxygen <=> Indole-3-acetaldehyde + Ammonia + Hydrogen peroxide (R02173, EC 1.4.3.4). Catalysed by monoamine oxidase: aofH.

The pathway described above: Tryptophan metabolism - Mycolicibacillus koreensis
KEGG pathway mkr00380
Class: Metabolism > Amino acid metabolism
